# Glycerolipid metabolism - Lactobacillus taiwanensis
KEGG pathway lta00561
Organism: Lactobacillus taiwanensis (Prokaryotes > Bacteria > Bacilli > Lactobacillus)
Derived from the reference map by orthology, which does not show that the pathway is active here.
Class: Metabolism > Lipid metabolism

Reactions
- 1-Acyl-sn-glycerol 3-phosphate => Phosphatidate. Phosphatidate + CoA <=> 1-Acyl-sn-glycerol 3-phosphate + Acyl-CoA (R02241, EC 2.3.1.51). Catalysed by 1-acyl-sn-glycerol-3-phosphate acyltransferase: H1A07_03650.
- Acyl phosphate + sn-Glycerol 3-phosphate => 1-Acyl-sn-glycerol 3-phosphate. Acyl phosphate + sn-Glycerol 3-phosphate <=> 1-Acyl-sn-glycerol 3-phosphate + Orthophosphate (R12241, EC 2.3.1.275). Catalysed by acyl phosphate:glycerol-3-phosphate acyltransferase: H1A07_00925, plsY (H1A07_04665).
- 1,2-Diacyl-sn-glycerol => Phosphatidate. ATP + 1,2-Diacyl-sn-glycerol <=> ADP + Phosphatidate (R02240, EC 2.7.1.107). Catalysed by diacylglycerol kinase (ATP): H1A07_07305.
- Diglucosyldiacylglycerol => Glycerophosphoglycoglycerolipid. Phosphatidylglycerol + Diglucosyldiacylglycerol <=> 1,2-Diacyl-sn-glycerol + Glycerophosphoglycoglycerolipid (R05081, EC 2.7.8.20). Catalysed by lipoteichoic acid synthase: H1A07_06055, H1A07_07705.
- 1,2-Diacyl-sn-glycerol => 1,2-Diacyl-3-alpha-D-glucosyl-sn-glycerol. UDP-glucose + 1,2-Diacyl-sn-glycerol <=> UDP + 1,2-Diacyl-3-alpha-D-glucosyl-sn-glycerol (R10850, EC 2.4.1.337). Catalysed by 1,2-diacylglycerol 3-alpha-glucosyltransferase: H1A07_07720.
- alpha-Kojibiosyldiacylglycerol => Glycerophosphoglycoglycerolipid. Phosphatidylglycerol + alpha-Kojibiosyldiacylglycerol <=> 1,2-Diacyl-sn-glycerol + Glycerophosphoglycoglycerolipid (R10849, EC 2.7.8.20). Catalysed by lipoteichoic acid synthase: H1A07_06055, H1A07_07705.
- Glycerone => Glycerone phosphate. Phosphoenolpyruvate + Glycerone <=> Pyruvate + Glycerone phosphate (R01012, EC 2.7.1.121). Catalysed by phosphoenolpyruvate---glycerone phosphotransferase subunit DhaK: dhaK (H1A07_02675); phosphoenolpyruvate---glycerone phosphotransferase subunit DhaL: dhaL (H1A07_02680); phosphoenolpyruvate---glycerone phosphotransferase subunit DhaM: H1A07_02685.
- D-Glycerate => 2-Phospho-D-glycerate. D-Glycerate + ATP <=> 2-Phospho-D-glycerate + ADP (R08572, EC 2.7.1.165). Catalysed by glycerate 2-kinase: H1A07_04270.
- Acyl-[acyl-carrier protein] => Acyl phosphate. Acyl-[acyl-carrier protein] + Orthophosphate <=> Acyl phosphate + Acyl-carrier protein (R12240, EC 2.3.1.274). Catalysed by phosphate acyltransferase: plsX (H1A07_03515).
